Pathway: alpha-Linolenic acid metabolism - Cellvibrio japonicus
KEGG pathway cja00592
Organism: Cellvibrio japonicus (Prokaryotes > Bacteria > other Gammaproteobacteria > Cellvibrio)
Projected from a reference pathway through KEGG orthologs, so not all of it need apply to this organism.
Class: Metabolism > Lipid metabolism

[Reactions]
* 3-Oxo-OPC8-CoA => OPC6-CoA. OPC6-CoA + Acetyl-CoA <=> CoA + 3-Oxo-OPC8-CoA (R07891, EC 2.3.1.16). Catalysed by acetyl-CoA acyltransferase: fadA (CJA_1693).
* 3-Oxo-OPC6-CoA => OPC4-CoA. OPC4-CoA + Acetyl-CoA <=> CoA + 3-Oxo-OPC6-CoA (R07895, EC 2.3.1.16). Catalysed by acetyl-CoA acyltransferase: fadA.
* 3-Oxo-OPC4-CoA => (+)-7-Isojasmonic acid CoA. (+)-7-Isojasmonic acid CoA + Acetyl-CoA <=> CoA + 3-Oxo-OPC4-CoA (R07899, EC 2.3.1.16). Catalysed by acetyl-CoA acyltransferase: fadA.
* Phosphatidylcholine => (9Z,12Z,15Z)-Octadecatrienoic acid. Phosphatidylcholine + H2O <=> 1-Acyl-sn-glycero-3-phosphocholine + (9Z,12Z,15Z)-Octadecatrienoic acid (R07859, EC 3.1.1.4). Catalysed by phospholipase A1/A2: CJA_2715.
* Phosphatidylcholine => (9Z,12Z,15Z)-Octadecatrienoic acid. Phosphatidylcholine + H2O <=> 2-Acyl-sn-glycero-3-phosphocholine + (9Z,12Z,15Z)-Octadecatrienoic acid (R07860, EC 3.1.1.32). Catalysed by phospholipase A1/A2: CJA_2715.
